Organism: Phytohabitans houttuyneae. Proteins placed by automatic annotation (unreviewed entries).

Other members. Genes: Phou_023840 (A0A6V8K390), Phou_055120 (A0A6V8K7Z8), Phou_058940 (A0A6V8KD56), Phou_050780 (A0A6V8KEX0)

Pathway: xylan degradation (glycan degradation) in Phytohabitans houttuyneae.
